Cysteine biosynthesis in Geobacter metallireducens GS-15

Genome GCF_000012925.1 (Thermodesulfobacteriota); 5 of 8 orthologous groups present.

- CysN, Sulfate adenylyltransferase large subunit (COG2895; EC 2.7.7.4): GMET_RS14330 (WP_004514556.1, 555 aa)
- CysH, Phosphoadenylyl sulfate (PAPS) reductase (COG0175; EC 1.8.4.8): GMET_RS14320 (WP_004514558.1, 235 aa), GMET_RS14325 (WP_011366112.1, 301 aa)
- CysI, Sulfite reductase beta subunit (hemoprotein) (COG0155; EC 1.8.1.2): GMET_RS12665 (WP_004514531.1, 435 aa)
- CysE, Serine acetyltransferase (COG1045; EC 2.3.1.30): GMET_RS04360 (WP_004513016.1, 225 aa)
- CysK, Cysteine synthase (COG0031; EC 2.5.1.47): GMET_RS01325 (WP_004513581.1, 308 aa), GMET_RS07835 (WP_004511507.1, 309 aa), GMET_RS14980 (WP_004514479.1, 307 aa)
Not found in this genome: MET3 (COG2046), CysC (COG0529), CysJ (COG0369)
